# Photosynthesis > calvin cycle > ribulose-1,5-bisphosphat carboxylase/oxygenase (RuBisCo) activity > RuBisCo assembly > CPN20 auxiliary co-chaperone

Organism: Cyanidioschyzon merolae
Source: MapMan bin assignment (Mercator4 X4, Ensembl Plants 39)

Genes assigned to this bin (1):
- CYME_CMS188C (probable chloroplast chaperonin CPN21, precursor)

Identifier: 1.2.1.2.2
Parent bin: Photosynthesis > calvin cycle > ribulose-1,5-bisphosphat carboxylase/oxygenase (RuBisCo) activity > RuBisCo assembly
